L-nicotianamine biosynthesis

Organism: Thellungiella parvula
Source: TparvulaCyc enzyme list, placed on PMN pathways by enzyme name (computationally predicted pathway/genome database)

Reaction steps:
1. S-adenosyl-L-methionine => 3 H+ + L-nicotianamine + 3 S-methyl-5'-thioadenosine (EC 2.5.1.43; 2.5.1.43-RXN)
   enzyme: nicotianamine synthase, encoded by TP6G37850, TP1G07850, TP7G24430, TP2G06380, TP6G17910

Genes (5): TP6G37850, TP1G07850, TP7G24430, TP2G06380, TP6G17910

Identifier: PWY-5957
Synonyms: NA biosynthesis
Pathway class: Secondary Metabolite Biosynthesis
Evidence in the reference record: experimental
References: PMID 14690510

Summary (from the reference record of this pathway):
L-nicotianamine (NA) is ubiquitous throughout the plant kingdom acting as general chelator and is implicated in the maintenance of Fe homeostasis. Several studies have shown that L-nicotianamine is involved in long distance transport of metal ions and is directly associated with the regulation of metal transfer within cells [PMID 12782722]. L-nicotianamine is present in all plant organs but is never secreted out. Thus, NA has a physiological role in iron-trafficking internally [PMID 10069850]. Studies with transgenic Nicotiana tabacum plants have shown that L-nicotianamine affects flower morphogenesis at very low concentrations, normal flower development requires higher NA concentrations. L-nicotianamine and iron are required for normal flower development [PMID 12782722].
